Aminoacyl-tRNA biosynthesis in unclassified Lachnospiraceae (metagenomic species pangenome msp_1541)
Subsystem of Gut microbiome atlas model msp_1541, a genome-scale metabolic model of unclassified Lachnospiraceae (metagenomic species pangenome msp_1541). It holds 18 reactions.
The model file names no subsystems; reactions are grouped by the subsystem or pathway that their identifiers have in BiGG, VMH, KEGG or MetaCyc, so a group may be only a fragment of its pathway.

reaction | equation | compartment | EC | gene rule | PMID
rxn06280: L-Tyrosine:tRNA(Tyr) ligase (AMP-forming) | ATP + H+ + L-Tyrosine + tRNA(Tyr) => PPi + AMP + L-Tyrosyl-tRNA(Tyr) | cytosol | 6.1.1.1 | - | -
rxn06300: L-Alanine:tRNA(Ala) ligase (AMP-forming) | ATP + L-Alanine + H+ + tRNA(Ala) => PPi + AMP + L-Alanyl-tRNA | cytosol | 6.1.1.7 | - | -
rxn06432: L-Arginine:tRNA(Arg) ligase (AMP-forming) | ATP + L-Arginine + H+ + tRNA(Arg) => PPi + AMP + L-Arginyl-tRNA | cytosol | 6.1.1.19 | - | -
rxn06434: L-Asparagine:tRNA(Asn) ligase (AMP-forming) | ATP + H+ + L-Asparagine + tRNA(Asn) => PPi + AMP + Asn-tRNA(Asn) | cytosol | 6.1.1.22 | - | -
rxn06435: L-Cysteine:tRNA(Cys) ligase (AMP-forming) | ATP + H+ + L-Cysteine + tRNA(Cys) => PPi + AMP + L-Cysteinyl-tRNA(Cys) | cytosol | 6.1.1.16 | - | -
rxn06437: L-Glutamine:tRNA(Gln) ligase (AMP-forming) | ATP + L-Glutamine + H+ + tRNA(Gln) => PPi + AMP + Gln-tRNA(Gln) | cytosol | 6.1.1.18 | - | -
rxn06438: Glycine:tRNA(Gly) ligase (AMP-forming) | ATP + Glycine + H+ + tRNA(Gly) => PPi + AMP + Glycyl-tRNA(Gly) | cytosol | 6.1.1.14 | - | -
rxn06439: L-Histidine:tRNA(His) ligase (AMP-forming) | ATP + H+ + L-Histidine + tRNA(His) => PPi + AMP + L-Histidyl-tRNA(His) | cytosol | 6.1.1.21 | - | -
rxn06440: L-Isoleucine:tRNA(Ile) ligase (AMP-forming) | ATP + H+ + L-Isoleucine + tRNA(Ile) => PPi + AMP + L-Isoleucyl-tRNA(Ile) | cytosol | 6.1.1.5 | - | -
rxn06441: L-Leucine:tRNA(Leu) ligase (AMP-forming) | ATP + H+ + L-Leucine + tRNA(Leu) => PPi + AMP + L-Leucyl-tRNA | cytosol | 6.1.1.4 | - | -
rxn06443: L-Methionine:tRNAMet ligase (AMP-forming) | ATP + L-Methionine + H+ + tRNA(Met) => PPi + AMP + L-Methionyl-tRNA | cytosol | 6.1.1.10 | - | -
rxn06444: L-Phenylalanine:tRNA(Ala) ligase (AMP-forming) | ATP + L-Phenylalanine + H+ + tRNA(Phe) => PPi + AMP + L-Phenylalanyl-tRNA(Phe) | cytosol | 6.1.1.20 | - | -
rxn06445: L-Proline:tRNA(Pro) ligase (AMP-forming) | ATP + H+ + L-Proline + tRNA(Pro) => PPi + AMP + L-Prolyl-tRNA(Pro) | cytosol | 6.1.1.15 | - | -
rxn06446: L-Serine:tRNA(Ser) ligase (AMP-forming) | ATP + L-Serine + tRNA(Ser) => PPi + AMP + L-Seryl-tRNA(Ser) | cytosol | 6.1.1.11 | - | -
rxn06447: L-Threonine:tRNA(Thr) ligase (AMP-forming) | ATP + L-Threonine + tRNA(Thr) => PPi + AMP + L-Threonyl-tRNA(Thr) | cytosol | 6.1.1.3 | - | -
rxn06448: L-Tryptophan -tRNA(Trp) ligase (AMP-forming) | ATP + L-Tryptophan + H+ + tRNA(Trp) => PPi + AMP + L-Tryptophanyl-tRNA(Trp) | cytosol | 6.1.1.2 | - | -
rxn06449: L-Valine:tRNAVal ligase (AMP-forming) | ATP + H+ + L-Valine + tRNA(Val) => PPi + AMP + L-Valyl-tRNA(Val) | cytosol | 6.1.1.9 | - | -
rxn06936: L-Aspartate:tRNA(Asp) ligase (AMP-forming) | ATP + L-Aspartate + H+ + tRNA(Asp) => PPi + AMP + L-Aspartyl-tRNA(Asp) | cytosol | 6.1.1.12, 6.1.1.23 | - | -